Pathway: Steroid degradation - Candidatus Planktophila sulfonica
KEGG pathway psuf00984
Organism: Candidatus Planktophila sulfonica (Prokaryotes > Bacteria > Actinomycetota > Planktophila)
Genes are placed on KEGG's reference pathway by orthology. The organism may not use every step.
Class: Metabolism > Xenobiotics biodegradation and metabolism

Reactions:
3-[(3aS,4S,5R,7aS)-5-Hydroxy-7a-methyl-1-oxooctahydro-1H-inden-4-yl]-3-oxopropanoyl-CoA => Acetyl-CoA + (3aS,4S,5R,7aS)-5-Hydroxy-7a-methyl-1-oxooctahydro-1H-indene-4-carboxyl-CoA. 3-[(3aS,4S,5R,7aS)-5-Hydroxy-7a-methyl-1-oxooctahydro-1H-inden-4-yl]-3-oxopropanoyl-CoA + CoA <=> (3aS,4S,5R,7aS)-5-Hydroxy-7a-methyl-1-oxooctahydro-1H-indene-4-carboxyl-CoA + Acetyl-CoA (R13479, EC 2.3.1.16). Catalysed by acetyl-CoA acyltransferase: A1sIA56_04085.
9-Carboxy-6-methyl-3,7-dioxononanoyl-CoA => Acetyl-CoA + 7-Carboxy-4-methyl-5-oxoheptanoyl-CoA. 9-Carboxy-6-methyl-3,7-dioxononanoyl-CoA + CoA <=> 7-Carboxy-4-methyl-5-oxoheptanoyl-CoA + Acetyl-CoA (R13483, EC 2.3.1.16). Catalysed by acetyl-CoA acyltransferase: A1sIA56_04085.
3,24-Dioxocholest-4-en-26-oyl-CoA => Propanoyl-CoA + 3-Oxochol-4-en-24-oyl-CoA. 3,24-Dioxocholest-4-en-26-oyl-CoA + CoA <=> 3-Oxochol-4-en-24-oyl-CoA + Propanoyl-CoA (R13467, EC 2.3.1.16). Catalysed by acetyl-CoA acyltransferase: A1sIA56_04085.
3,22-Dioxochol-4-en-24-oyl-CoA => Acetyl-CoA + 3-Oxopregnene-20-carboxyl-CoA. 3,22-Dioxochol-4-en-24-oyl-CoA + CoA <=> 3-Oxopregnene-20-carboxyl-CoA + Acetyl-CoA (R13471, EC 2.3.1.16). Catalysed by acetyl-CoA acyltransferase: A1sIA56_04085.
